A KEGG organism pathway
Organism: Spathaspora passalidarum (Eukaryotes > Fungi > Ascomycetes > Pichiomycetes)
Projected from a reference pathway through KEGG orthologs, so not all of it need apply to this organism.

[Reaction sequence 1 (genes listed for only part of it)]
(1) GTP => Formamidopyrimidine nucleoside triphosphate. GTP + H2O <=> Formamidopyrimidine nucleoside triphosphate (R00428, EC 3.5.4.16). Catalysed by GTP cyclohydrolase IA: SPAPADRAFT_63025.
(2) Formamidopyrimidine nucleoside triphosphate => 2,5-Diaminopyrimidine nucleoside triphosphate. Formamidopyrimidine nucleoside triphosphate + H2O <=> 2,5-Diaminopyrimidine nucleoside triphosphate + Formate (R05046, EC 3.5.4.16). Catalysed by GTP cyclohydrolase IA: SPAPADRAFT_63025.
(3) 2,5-Diaminopyrimidine nucleoside triphosphate <=> 2,5-Diamino-6-(5'-triphosphoryl-3',4'-trihydroxy-2'-oxopentyl)-amino-4-oxopyrimidine (R05048, EC 3.5.4.16). Catalysed by GTP cyclohydrolase IA: SPAPADRAFT_63025.
(4) 2,5-Diamino-6-(5'-triphosphoryl-3',4'-trihydroxy-2'-oxopentyl)-amino-4-oxopyrimidine => 7,8-Dihydroneopterin 3'-triphosphate. 7,8-Dihydroneopterin 3'-triphosphate + H2O <=> 2,5-Diamino-6-(5'-triphosphoryl-3',4'-trihydroxy-2'-oxopentyl)-amino-4-oxopyrimidine (R04639, EC 3.5.4.16). Catalysed by GTP cyclohydrolase IA: SPAPADRAFT_63025.
(5) 7,8-Dihydroneopterin 3'-triphosphate => Dihydroneopterin phosphate. Reaction R04638. No gene is listed for this step.
(6) Dihydroneopterin phosphate => 7,8-Dihydroneopterin. Reaction R04621. No gene is listed for this step.
- Alternative to steps 5-6: 7,8-Dihydroneopterin 3'-triphosphate => 7,8-Dihydroneopterin. 7,8-Dihydroneopterin 3'-triphosphate + 3 H2O <=> 7,8-Dihydroneopterin + 3 Orthophosphate (R04620, EC 3.1.3.1). Catalysed by alkaline phosphatase: SPAPADRAFT_55826.
(7) 7,8-Dihydroneopterin => 6-(Hydroxymethyl)-7,8-dihydropterin. 7,8-Dihydroneopterin <=> Glycolaldehyde + 6-(Hydroxymethyl)-7,8-dihydropterin (R03504, EC 4.1.2.25). Catalysed by dihydroneopterin aldolase / 2-amino-4-hydroxy-6-hydroxymethyldihydropteridine diphosphokinase / dihydropteroate synthase: SPAPADRAFT_61089.
(8) 6-(Hydroxymethyl)-7,8-dihydropterin => 6-Hydroxymethyl-7,8-dihydropterin diphosphate. ATP + 6-(Hydroxymethyl)-7,8-dihydropterin <=> AMP + 6-Hydroxymethyl-7,8-dihydropterin diphosphate (R03503, EC 2.7.6.3). Catalysed by dihydroneopterin aldolase / 2-amino-4-hydroxy-6-hydroxymethyldihydropteridine diphosphokinase / dihydropteroate synthase: SPAPADRAFT_61089.
(9) From the product of step 7: 6-(Hydroxymethyl)-7,8-dihydropterin => Dihydropteroate. 6-(Hydroxymethyl)-7,8-dihydropterin + 4-Aminobenzoate <=> Dihydropteroate + H2O (R03066, EC 2.5.1.15). Catalysed by dihydroneopterin aldolase / 2-amino-4-hydroxy-6-hydroxymethyldihydropteridine diphosphokinase / dihydropteroate synthase: SPAPADRAFT_61089.
(10) From the product of step 8: 6-Hydroxymethyl-7,8-dihydropterin diphosphate => Dihydropteroate. 6-Hydroxymethyl-7,8-dihydropterin diphosphate + 4-Aminobenzoate <=> Diphosphate + Dihydropteroate (R03067, EC 2.5.1.15). Catalysed by dihydroneopterin aldolase / 2-amino-4-hydroxy-6-hydroxymethyldihydropteridine diphosphokinase / dihydropteroate synthase: SPAPADRAFT_61089.
(11) Dihydropteroate => Dihydrofolate. ATP + Dihydropteroate + L-Glutamate <=> ADP + Orthophosphate + Dihydrofolate (R02237, EC 6.3.2.12, 6.3.2.17). Catalysed by folylpolyglutamate synthase: SPAPADRAFT_60460; dihydrofolate synthase: SPAPADRAFT_63736.
(12) Dihydrofolate <=> Tetrahydrofolate. Tetrahydrofolate + NAD+ <=> Dihydrofolate + NADH + H+ (R00936, EC 1.5.1.3). Catalysed by dihydrofolate reductase: SPAPADRAFT_63474. Alternatively: Tetrahydrofolate + NADP+ <=> Dihydrofolate + NADPH + H+ (R00939, EC 1.5.1.3). Catalysed by dihydrofolate reductase: SPAPADRAFT_63474.

[Further reactions]
- GTP => 2,5-Diamino-6-(5-phospho-D-ribosylamino)pyrimidin-4(3H)-one. GTP + 4 H2O <=> Formate + 2,5-Diamino-6-(5-phospho-D-ribosylamino)pyrimidin-4(3H)-one + 2 Orthophosphate (R00425, EC 3.5.4.25). Catalysed by GTP cyclohydrolase II: SPAPADRAFT_59787.
- Dihydrofolate <=> Folate. Dihydrofolate + NAD+ <=> Folate + NADH + H+ (R02235, EC 1.5.1.3). Catalysed by dihydrofolate reductase: SPAPADRAFT_63474.
- Folate => Tetrahydrofolate. Tetrahydrofolate + 2 NAD+ <=> Folate + 2 NADH + 2 H+ (R00937, EC 1.5.1.3). Catalysed by dihydrofolate reductase: SPAPADRAFT_63474.
- Tetrahydrofolate <=> THF-L-glutamate. ATP + Tetrahydrofolate + L-Glutamate <=> ADP + Orthophosphate + THF-L-glutamate (R00942, EC 6.3.2.17). Catalysed by folylpolyglutamate synthase: SPAPADRAFT_60460.
- Folate => Tetrahydrofolate. Tetrahydrofolate + 2 NADP+ <=> Folate + 2 NADPH + 2 H+ (R00940, EC 1.5.1.3). Catalysed by dihydrofolate reductase: SPAPADRAFT_63474.
- Dihydrofolate <=> Folate. Dihydrofolate + NADP+ <=> Folate + NADPH + H+ (R02236, EC 1.5.1.3). Catalysed by dihydrofolate reductase: SPAPADRAFT_63474.
- 4a-Hydroxytetrahydrobiopterin => Dihydrobiopterin. 4a-Hydroxytetrahydrobiopterin <=> Dihydrobiopterin + H2O (R04734, EC 4.2.1.96). Catalysed by 4a-hydroxytetrahydrobiopterin dehydratase: SPAPADRAFT_137617.
- 7,8-Dihydrobiopterin => Tetrahydrobiopterin. Tetrahydrobiopterin + NADP+ <=> 7,8-Dihydrobiopterin + NADPH + H+ (R11765, EC 1.5.1.3). Catalysed by dihydrofolate reductase: SPAPADRAFT_63474.
- Chorismate => 4-Amino-4-deoxychorismate. Chorismate + L-Glutamine <=> 4-Amino-4-deoxychorismate + L-Glutamate (R01716, EC 2.6.1.85). Catalysed by para-aminobenzoate synthetase: SPAPADRAFT_53853.
- 4-Amino-4-deoxychorismate => 4-Aminobenzoate. 4-Amino-4-deoxychorismate <=> 4-Aminobenzoate + Pyruvate (R05553, EC 4.1.3.38). Catalysed by 4-amino-4-deoxychorismate lyase: SPAPADRAFT_151512.
- THF-polyglutamate <=> THF-polyglutamate. ATP + THF-polyglutamate(n) + L-Glutamate <=> ADP + Orthophosphate + THF-polyglutamate(n+1) (R04241, EC 6.3.2.17). Catalysed by folylpolyglutamate synthase: SPAPADRAFT_60460.

This pathway is Folate biosynthesis - Spathaspora passalidarum.
KEGG pathway spaa00790
Class: Metabolism > Metabolism of cofactors and vitamins
